XMP biosynthesis via de novo pathway in Hydrogenivirga caldilitoris

Class: Purine metabolism. Proteins placed by automatic annotation (unreviewed entries).

Sub-pathway: XMP from IMP
Step 1 of 1: IMP dehydrogenase (EC 1.1.1.205). Genes: guaB (BCF55_0859, A0A497XUK9)
  IMP + NAD(+) + H2O = XMP + NADH + H(+) [RHEA:11708]
